Organism: Herpetosiphon aurantiacus DSM 785, genome GCA_000018565.1 (Chloroflexota); 9 of 18 orthologous groups of one pathway present.

- GlpA, Glycerol-3-phosphate dehydrogenase (COG0578; EC 1.1.5.3): Haur_0359 (ABX03010.1, 526 aa), Haur_2622 (ABX05260.1, 514 aa)
  a quinone + sn-glycerol 3-phosphate = dihydroxyacetone phosphate + a quinol
- GpsA, Glycerol-3-phosphate dehydrogenase (COG0240; EC 1.1.1.94): Haur_3883 (ABX06517.1, 344 aa)
  (1) sn-glycerol 3-phosphate + NAD(+) = dihydroxyacetone phosphate + NADH + H(+). (2) sn-glycerol 3-phosphate + NADP(+) = dihydroxyacetone phosphate + NADPH + H(+)
- DAK1, Dihydroxyacetone kinase (COG2376; EC 2.7.1.29;EC 2.7.1.121): Haur_1414 (ABX04058.1, 294 aa)
  dihydroxyacetone + ATP = dihydroxyacetone phosphate + ADP + H(+); dihydroxyacetone + phosphoenolpyruvate = dihydroxyacetone phosphate + pyruvate
- PksG, 3-hydroxy-3-methylglutaryl CoA synthase (COG3425; EC 2.3.3.10): Haur_3869 (ABX06503.1, 348 aa)
  acetoacetyl-CoA + acetyl-CoA + H2O = (3S)-3-hydroxy-3-methylglutaryl-CoA + CoA + H(+)
- HMG1, Hydroxymethylglutaryl-CoA reductase (COG1257; EC 1.1.1.34): Haur_3539 (ABX06175.1, 441 aa)
  (R)-mevalonate + 2 NADP(+) + CoA = (3S)-3-hydroxy-3-methylglutaryl-CoA + 2 NADPH + 2 H(+)
- ERG12, Mevalonate kinase (COG1577; EC 2.7.1.36): Haur_4315 (ABX06947.1, 313 aa)
  (R)-mevalonate + ATP = (R)-5-phosphomevalonate + ADP + H(+)
- MVD1, Mevalonate pyrophosphate decarboxylase (COG3407; EC 4.1.1.33): Haur_1612 (ABX04255.1, 334 aa)
  (R)-5-diphosphomevalonate + ATP = isopentenyl diphosphate + ADP + CO2 + phosphate
- LldD, Isopentenyl-diphosphate delta-isomerase (COG1304; EC 5.3.3.2): Haur_0229 (ABX02881.1, 364 aa), Haur_1871 (ABX04514.1, 358 aa), Haur_4687 (ABX07318.1, 344 aa)
  isopentenyl diphosphate = dimethylallyl diphosphate
- IspA, Geranylgeranyl pyrophosphate synthase (COG0142; EC 2.5.1.10): Haur_2345 (ABX04985.1, 326 aa), Haur_4493 (ABX07125.1, 339 aa), Haur_5071 (ABX07699.1, 280 aa)
  isopentenyl diphosphate + (2E)-geranyl diphosphate = (2E,6E)-farnesyl diphosphate + diphosphate
Not found in this genome: GldA (COG0371), ERG8 (COG3890), Idi (COG1443), Dxr (COG0743), IspD (COG1211), IspE (COG1947), IspF (COG0245), IspG (COG0821), IspH (COG0761)

Pathway or system: Isoprenoid biosynthesis.
